Organism: Mycolicibacterium fluoranthenivorans. Proteins placed by automatic annotation (unreviewed entries).

Sub-pathway: carbamoyl phosphate from L-arginine
Step 1 of 2: arginine deiminase (EC 3.5.3.6). Genes: arcA (FHU31_001294, A0A7X5TX28), arcA (FHU31_005867, A0A7X5U5P9)
  L-arginine + H2O = L-citrulline + NH4(+) [RHEA:19597]

Pathway: L-arginine degradation via ADI pathway (amino-acid degradation) in Mycolicibacterium fluoranthenivorans.
